MapMan bin: Coenzyme metabolism > prenylquinone biosynthesis > accessory protein activities > accessory protein (COQ9)
Species: Medicago truncatula
Database: MapMan bin assignment (PLAZA 5.0)
Identifier: 7.8.5.3
Parent bin: Coenzyme metabolism > prenylquinone biosynthesis > accessory protein activities

Genes assigned to this bin (1):
- Medtr4g125000
